tRNA modification in Maricaulis maris MCS10

Genome GCF_000014745.1 (Alphaproteobacteria); 40 of 67 orthologous groups present.

- DusA, tRNA-dihydrouridine synthase (COG0042; EC 1.3.1.91): MMAR10_RS04945 (WP_041637307.1, 331 aa), MMAR10_RS07470 (WP_083759532.1, 332 aa)
  (1) 5,6-dihydrouridine(20) in tRNA + NADP(+) = uridine(20) in tRNA + NADPH + H(+). (2) 5,6-dihydrouridine(20) in tRNA + NAD(+) = uridine(20) in tRNA + NADH + H(+)
- MiaA, tRNA A37 N6-isopentenylltransferase MiaA (COG0324; EC 2.5.1.75): MMAR10_RS10490 (WP_011643958.1, 308 aa)
  adenosine(37) in tRNA + dimethylallyl diphosphate = N(6)-dimethylallyladenosine(37) in tRNA + diphosphate
- MiaB, tRNA A37 methylthiotransferase MiaB (COG0621; EC 2.8.4.3): MMAR10_RS14700 (WP_011644777.1, 444 aa), MMAR10_RS15610 (WP_011644958.1, 456 aa)
  N(6)-dimethylallyladenosine(37) in tRNA + (sulfur carrier)-SH + AH2 + 2 S-adenosyl-L-methionine = 2-methylsulfanyl-N(6)-dimethylallyladenosine(37) in tRNA + (sulfur carrier)-H + 5'-deoxyadenosine + L-methionine + A + S-adenosyl-L-homocysteine + 2 H(+)
- TsaB, tRNA A37 threonylcarbamoyladenosine modification protein TsaB (COG1214): MMAR10_RS15590 (WP_011644954.1, 213 aa)
- TsaC, tRNA A37 threonylcarbamoyladenosine synthetase subunit TsaC/SUA5/YrdC (COG0009; EC 2.7.7.87): MMAR10_RS04300 (WP_011642771.1, 327 aa)
  L-threonine + hydrogencarbonate + ATP = L-threonylcarbamoyladenylate + diphosphate + H2O
- TsaD, tRNA A37 threonylcarbamoyltransferase TsaD (COG0533; EC 2.3.1.234): MMAR10_RS00195 (WP_011641982.1, 377 aa)
  L-threonylcarbamoyladenylate + adenosine(37) in tRNA = N(6)-L-threonylcarbamoyladenosine(37) in tRNA + AMP + H(+)
- TsaE, tRNA A37 threonylcarbamoyladenosine biosynthesis protein TsaE (COG0802): MMAR10_RS00435 (WP_011642025.1, 158 aa)
- TrmB, tRNA G46 N7-methylase TrmB (COG0220; EC 2.1.1.33): MMAR10_RS15640 (WP_011644964.1, 228 aa)
  guanosine(46) in tRNA + S-adenosyl-L-methionine = N(7)-methylguanosine(46) in tRNA + S-adenosyl-L-homocysteine
- TrmD, tRNA G37 N-methylase TrmD (COG0336; EC 2.1.1.228): MMAR10_RS14935 (WP_011644823.1, 246 aa)
  guanosine(37) in tRNA + S-adenosyl-L-methionine = N(1)-methylguanosine(37) in tRNA + S-adenosyl-L-homocysteine + H(+)
- MnmA, tRNA U34 2-thiouridine synthase MnmA/TrmU, contains the PP-loop ATPase domain (COG0482; EC 2.8.1.13): MMAR10_RS03600 (WP_011642633.1, 405 aa)
  S-sulfanyl-L-cysteinyl-[protein] + uridine(34) in tRNA + AH2 + ATP = 2-thiouridine(34) in tRNA + L-cysteinyl-[protein] + A + AMP + diphosphate + H(+)
- MnmC, tRNA U34 5-methylaminomethyl-2-thiouridine-forming methyltransferase MnmC (COG4121; EC 2.1.1.61): MMAR10_RS13005 (WP_011644447.1, 585 aa)
  5-aminomethyl-2-thiouridine(34) in tRNA + S-adenosyl-L-methionine = 5-methylaminomethyl-2-thiouridine(34) in tRNA + S-adenosyl-L-homocysteine + H(+)
- MnmE, tRNA U34 5-carboxymethylaminomethyl modifying GTPase MnmE/TrmE (COG0486): MMAR10_RS15265 (WP_011644889.1, 438 aa)
- MnmG, tRNA U34 5-carboxymethylaminomethyl modifying enzyme MnmG/GidA (COG0445): MMAR10_RS15260 (WP_011644888.1, 619 aa)
- PcnB, tRNA nucleotidyltransferase/poly(A) polymerase (COG0617; EC 2.7.7.72): MMAR10_RS03790 (WP_049755789.1, 413 aa)
  a tRNA precursor + 2 CTP + ATP = a tRNA with a 3' CCA end + 3 diphosphate
- QueA, S-adenosylmethionine:tRNA-ribosyltransferase-isomerase (queuine synthetase) (COG0809; EC 2.4.99.17): MMAR10_RS09715 (WP_011643804.1, 353 aa)
  7-aminomethyl-7-carbaguanosine(34) in tRNA + S-adenosyl-L-methionine = epoxyqueuosine(34) in tRNA + adenine + L-methionine + 2 H(+)
- QueC, 7-cyano-7-deazaguanine synthase (queuosine biosynthesis) (COG0603; EC 6.3.4.20): MMAR10_RS03725 (WP_011642657.1, 243 aa), MMAR10_RS11990 (WP_011644249.1, 439 aa)
  7-carboxy-7-carbaguanine + NH4(+) + 2 ATP = 7-cyano-7-carbaguanine + 2 AMP + 2 diphosphate + 2 H(+)
- QueD, 6-pyruvoyl-tetrahydropterin synthase (COG0720; EC 4.1.2.50): MMAR10_RS07780 (WP_041636871.1, 169 aa)
  7,8-dihydroneopterin 3'-triphosphate + H2O = 6-carboxy-5,6,7,8-tetrahydropterin + triphosphate + acetaldehyde + 2 H(+)
- QueE, 7-carboxy-7-deazaguanine synthase NrdG/QueE (COG0602; EC:4.3.99.3): MMAR10_RS03730 (WP_011642658.1, 209 aa)
  6-carboxy-5,6,7,8-tetrahydropterin + H(+) = 7-carboxy-7-carbaguanine + NH4(+)
- QueFC, NADPH-dependent 7-cyano-7-deazaguanine reductase QueF, C-terminal domain (COG0780; EC 1.7.1.13): MMAR10_RS05505 (WP_011643000.1, 153 aa)
  7-aminomethyl-7-carbaguanine + 2 NADP(+) = 7-cyano-7-carbaguanine + 2 NADPH + 3 H(+)
- QueG, Epoxyqueuosine reductase QueG (queuosine biosynthesis) (COG1600; EC 1.17.99.6): MMAR10_RS00630 (WP_011642061.1, 372 aa)
  epoxyqueuosine(34) in tRNA + AH2 = queuosine(34) in tRNA + A + H2O
- SelU, tRNA 2-selenouridine synthase SelU, contains rhodanese domain (COG2603; EC 2.5.1.-): MMAR10_RS10010 (WP_233353819.1, 360 aa)
- SpoU, tRNA G18 (ribose-2'-O)-methylase SpoU (COG0566; EC 2.1.1.34): MMAR10_RS00130 (WP_011641969.1, 178 aa), MMAR10_RS09420 (WP_150099751.1, 266 aa)
  guanosine(18) in tRNA + S-adenosyl-L-methionine = 2'-O-methylguanosine(18) in tRNA + S-adenosyl-L-homocysteine + H(+)
- TadA, tRNA(Arg) A34 adenosine deaminase TadA (COG0590; EC 3.5.4.33): MMAR10_RS03215 (WP_041636733.1, 166 aa)
  adenosine(34) in tRNA + H2O + H(+) = inosine(34) in tRNA + NH4(+)
- RluF, tRNA(Tyr)-35 pseudouridylate synthase RluF (COG1187): MMAR10_RS03210 (WP_011642558.1, 372 aa)
- Tgt, Queuine/archaeosine tRNA-ribosyltransferase (COG0343; EC 2.4.2.29): MMAR10_RS09710 (WP_011643803.1, 380 aa)
  7-aminomethyl-7-carbaguanine + guanosine(34) in tRNA = 7-aminomethyl-7-carbaguanosine(34) in tRNA + guanine
- TilS, tRNA(Ile)-lysidine synthase TilS/MesJ or tRNA-C32 2-thiocytidine synthase TtcA (COG0037; EC 6.3.4.19;EC 2.8.1.-): MMAR10_RS16410 (WP_011644350.1, 450 aa)
  cytidine(34) in tRNA(Ile2) + L-lysine + ATP = lysidine(34) in tRNA(Ile2) + AMP + diphosphate + H(+)
- Trm4, tRNA-C34 or C48 C5-methylase Trm4/Trm9 (COG0144; EC:2.1.1.229;EC 2.1.1.-): MMAR10_RS06135 (WP_011643118.1, 437 aa), MMAR10_RS15065 (WP_011644849.1, 433 aa)
  5-(carboxymethyl)uridine(34) in tRNA + S-adenosyl-L-methionine = 5-(2-methoxy-2-oxoethyl)uridine(34) in tRNA + S-adenosyl-L-homocysteine
- Trm7, tRNA-C32/G34 (ribose-2'-O)-methylase Trm7 (COG0293; EC 2.1.1.205): MMAR10_RS06100 (WP_011643111.1, 279 aa)
  cytidine(32)/guanosine(34) in tRNA + 2 S-adenosyl-L-methionine = 2'-O-methylcytidine(32)/2'-O-methylguanosine(34) in tRNA + 2 S-adenosyl-L-homocysteine + 2 H(+)
- TrmFO, Folate-dependent tRNA-U54 methylase TrmFO/GidA (COG1206; EC 2.1.1.74): MMAR10_RS09840 (WP_233353818.1, 458 aa)
  (1) uridine(54) in tRNA + (6R)-5,10-methylene-5,6,7,8-tetrahydrofolate + NADH + H(+) = 5-methyluridine(54) in tRNA + (6S)-5,6,7,8-tetrahydrofolate + NAD(+). (2) uridine(54) in tRNA + (6R)-5,10-methylene-5,6,7,8-tetrahydrofolate + NADPH + H(+) = 5-methyluridine(54) in tRNA + (6S)-5,6,7,8-tetrahydrofolate + NADP(+)
- TrmJ, tRNA-C32,U32 (ribose-2'-O)-methylase TrmJ or a related methyltransferase (COG0565; EC 2.1.1.200): MMAR10_RS05250 (WP_011642952.1, 249 aa)
  (1) cytidine(32) in tRNA + S-adenosyl-L-methionine = 2'-O-methylcytidine(32) in tRNA + S-adenosyl-L-homocysteine + H(+). (2) uridine(32) in tRNA + S-adenosyl-L-methionine = 2'-O-methyluridine(32) in tRNA + S-adenosyl-L-homocysteine + H(+)
- Dcm, tRNA-C38 C5-methylase DNMT2/TRDMT1 (COG0270; EC 2.1.1.204): MMAR10_RS11225 (WP_011644100.1, 375 aa)
  cytidine(38) in tRNA + S-adenosyl-L-methionine = 5-methylcytidine(38) in tRNA + S-adenosyl-L-homocysteine + H(+)
- CmoB, tRNA-U34 carboxymethyltransferase CmoB (COG0500; EC 2.5.1.-): MMAR10_RS06930 (WP_011643274.1, 202 aa)
- CmoM, tRNA-U34 5-carboxymethoxyuridine methylase CmoM (COG2227; EC:2.1.1.-): MMAR10_RS00905 (WP_011642114.1, 469 aa), MMAR10_RS04870 (WP_011642879.1, 218 aa), MMAR10_RS11250 (WP_011644104.1, 260 aa), MMAR10_RS11720 (WP_011644197.1, 254 aa)
- TapT, tRNA-U47 aminocarboxypropyltransferase TapT (COG1187; EC:2.5.1.25): MMAR10_RS03210 (WP_011642558.1, 372 aa)
  a uridine in tRNA + S-adenosyl-L-methionine = a 3-[(3S)-3-amino-3-carboxypropyl]uridine in tRNA + S-methyl-5'-thioadenosine + H(+)
- TrmL, tRNA(Leu) C34 or U34 (ribose-2'-O)-methylase TrmL, contains SPOUT domain (COG0219; EC 2.1.1.207): MMAR10_RS03820 (WP_011642675.1, 148 aa)
  (1) cytidine(34) in tRNA + S-adenosyl-L-methionine = 2'-O-methylcytidine(34) in tRNA + S-adenosyl-L-homocysteine + H(+). (2) 5-carboxymethylaminomethyluridine(34) in tRNA(Leu) + S-adenosyl-L-methionine = 5-carboxymethylaminomethyl-2'-O-methyluridine(34) in tRNA(Leu) + S-adenosyl-L-homocysteine + H(+)
- TrmN6, tRNA1(Val) A37 N6-methylase TrmN6 (COG4123; EC 2.1.1.223): MMAR10_RS11325 (WP_011644119.1, 242 aa)
  adenosine(37) in tRNA1(Val) + S-adenosyl-L-methionine = N(6)-methyladenosine(37) in tRNA1(Val) + S-adenosyl-L-homocysteine + H(+)
- TrmR, tRNA 5-hydroxyU34 O-methylase TrmR/YrrM (COG4122; EC 2.1.1.-): MMAR10_RS10430 (WP_011643946.1, 200 aa), MMAR10_RS14600 (WP_011644757.1, 225 aa)
- Trm14, tRNA-G6 N2-methylase Trm14 (COG0116; EC 2.1.1.256): MMAR10_RS01370 (WP_011642205.1, 375 aa)
  guanosine(6) in tRNA + S-adenosyl-L-methionine = N(2)-methylguanosine(6) in tRNA + S-adenosyl-L-homocysteine + H(+)
- TruA, tRNA-U38,U39,U40 pseudouridine synthase TruA (COG0101; EC 5.4.99.12): MMAR10_RS02295 (WP_011642387.1, 249 aa)
  uridine(38/39/40) in tRNA = pseudouridine(38/39/40) in tRNA
- TruB, tRNA-U55 pseudouridine synthase TruB (COG0130; EC 5.4.99.25): MMAR10_RS15685 (WP_011644973.1, 318 aa)
  uridine(55) in tRNA = pseudouridine(55) in tRNA
Not found in this genome: MiaE (COG4445), TcdA (COG1179), Bud32 (COG3642), Pcc1 (COG2892), Trm11 (COG1041), CCA1 (COG1746), Cgi121 (COG1617), Gcd14 (COG2519), Pus10 (COG1258), SEN2 (COG1676), Tan1 (COG1818), Thg1 (COG4021), TiaS (COG1571), TmcA (COG1444), TmcAL (COG1323), Trl1 (COG5324), Trm5 (COG2520), TrmA (COG2265), TrmK (COG2384), TrmO (COG1720), TrmY (COG1901), Trm1 (COG1867), Trm10 (COG2419), TruD (COG0585), Tyw1 (COG0731), Tyw3 (COG1590),  (COG2117)
